# Valine, leucine and isoleucine degradation - Arcanobacterium buesumense
KEGG pathway arca00280
Organism: Arcanobacterium buesumense (Prokaryotes > Bacteria > Actinomycetota > Arcanobacterium)
Genes are placed on KEGG's reference pathway by orthology. The organism may not use every step.
Class: Metabolism > Amino acid metabolism

Reactions
  L-Leucine <=> 4-Methyl-2-oxopentanoate. L-Leucine + 2-Oxoglutarate <=> 4-Methyl-2-oxopentanoate + L-Glutamate (R01090, EC 2.6.1.42). Catalysed by branched-chain amino acid aminotransferase: HC352_02215.
  Enzyme N6-(dihydrolipoyl)lysine => Enzyme N6-(lipoyl)lysine. Enzyme N6-(dihydrolipoyl)lysine + NAD+ <=> Enzyme N6-(lipoyl)lysine + NADH + H+ (R07618, EC 1.8.1.4). Catalysed by dihydrolipoyl dehydrogenase: lpdA (HC352_03525).
  Propanoyl-CoA => (S)-Methylmalonyl-CoA. ATP + Propanoyl-CoA + HCO3- <=> ADP + Orthophosphate + (S)-Methylmalonyl-CoA (R01859, EC 6.4.1.3). Catalysed by propionyl-CoA carboxylase beta subunit: HC352_06230.
  L-Valine <=> 3-Methyl-2-oxobutanoic acid. L-Valine + 2-Oxoglutarate <=> 3-Methyl-2-oxobutanoic acid + L-Glutamate (R01214, EC 2.6.1.42). Catalysed by branched-chain amino acid aminotransferase: HC352_02215.
  2-Methyl-3-oxopropanoate => Propanoyl-CoA. 2-Methyl-3-oxopropanoate + CoA + NAD+ <=> Propanoyl-CoA + CO2 + NADH + H+ (R00922, EC 1.2.1.27). Catalysed by malonate-semialdehyde dehydrogenase (acetylating) / methylmalonate-semialdehyde dehydrogenase: HC352_00270.
  L-Isoleucine <=> (S)-3-Methyl-2-oxopentanoic acid. L-Isoleucine + 2-Oxoglutarate <=> (S)-3-Methyl-2-oxopentanoic acid + L-Glutamate (R02199, EC 2.6.1.42). Catalysed by branched-chain amino acid aminotransferase: HC352_02215.
